Isoprenoid biosynthesis in Mycoplasmoides genitalium G37 G-37

Genome GCF_000027325.1 (Mycoplasmota); 2 of 18 orthologous groups present.

- IspD, 2-C-methyl-D-erythritol 4-phosphate cytidylyltransferase (COG1211; EC 2.7.7.60): MG_RS00635 (WP_010869338.1, 251 aa)
  2-C-methyl-D-erythritol 4-phosphate + CTP + H(+) = 4-CDP-2-C-methyl-D-erythritol + diphosphate
- IspF, 2-C-methyl-D-erythritol 2,4-cyclodiphosphate synthase (COG0245; EC 4.6.1.12): MG_RS02705 (WP_009885572.1, 169 aa)
  4-CDP-2-C-methyl-D-erythritol 2-phosphate = 2-C-methyl-D-erythritol 2,4-cyclic diphosphate + CMP
Not found in this genome: GlpA (COG0578), GpsA (COG0240), DAK1 (COG2376), GldA (COG0371), PksG (COG3425), HMG1 (COG1257), ERG12 (COG1577), ERG8 (COG3890), MVD1 (COG3407), Idi (COG1443), LldD (COG1304), Dxr (COG0743), IspA (COG0142), IspE (COG1947), IspG (COG0821), IspH (COG0761)
